Cell cycle organisation > mitosis and meiosis > meiotic recombination > meiotic double strand break initiation > accessory protein (DFO)
Schrenkiella parvula, MapMan bin assignment (PLAZA 5.0)

Identifier: 13.3.5.2.5
Parent bin: Cell cycle organisation > mitosis and meiosis > meiotic recombination > meiotic double strand break initiation

Genes assigned to this bin (1):
- Sp1g05780
